One subsystem of AGORA2 Yersinia enterocolitica subsp palearctica YE P4, a genome-scale metabolic model of Yersinia enterocolitica subsp palearctica YE P4, version 2.01: 3 reactions and 5 genes.

1. 3-Sulfoalanine Carboxy-Lyase, EC 4.1.1.15, 4.1.1.29
   L-cysteate(1-) + H+ => CO2 + Taurine  (cytosol)
   Genes: WP_005157082.1

2. L-arginine:taurine amidinotransferase
   L-arginine + Taurine <=> Ornithine + Taurocyamine  (cytosol)
   Genes: YEP4_RS15190 or YEP4_RS02405 or WP_005157047.1

3. Hypotaurine:NAD+ Oxidoreductase
   H2O + Hypotaurine + NAD+ <=> H+ + NADH + Taurine  (cytosol)
   Genes: WP_005157379.1

Subsystem: Taurine and hypotaurine metabolism